Organism: Cucumis sativus
Source: MapMan bin assignment (MapMan store resource 536)

Genes assigned to this bin (1):
- csav3_7g004450

MapMan bin: Solute transport > channels > VIC superfamily > voltage-gated calcium cation channel (TPC)
Identifier: 24.3.2.1
Parent bin: Solute transport > channels > VIC superfamily
